7,8-dihydroneopterin triphosphate biosynthesis in Monopterus albus

Class: Cofactor biosynthesis. Proteins placed by automatic annotation (unreviewed entries).

Sub-pathway: 7,8-dihydroneopterin triphosphate from GTP
Step 1 of 1: GTP cyclohydrolase I (EC 3.5.4.16). Genes: ENSMALG00000007955.1 (A0A3Q3IZD0)
  GTP + H2O = 7,8-dihydroneopterin 3'-triphosphate + formate + H(+) [RHEA:17473]
